One subsystem of EMBL GEMs Sinorhizobium fredii NGR234, a genome-scale metabolic model of Sinorhizobium fredii NGR234: 3 reactions and 2 genes.
The model file names no subsystems; reactions are grouped by the subsystem or pathway that their identifiers have in BiGG, VMH, KEGG or MetaCyc, so a group may be only a fragment of its pathway.

1. Fatty acid  CoA ligase  hexadecanoate, EC 6.2.1.3
   ATP + Coenzyme A + Hexadecanoate (n-C16:0) => AMP + Palmitoyl-CoA (n-C16:0CoA) + Diphosphate  (cytosol)
   Genes: YP_002825052.1 or YP_002825152.1

2. Fatty acid  CoA ligase  hexadecenoate
   ATP + Coenzyme A + Hexadecenoate (n-C16:1) => AMP + Hexadecenoyl-CoA (n-C16:1CoA) + Diphosphate  (cytosol)
   Genes: YP_002825052.1 or YP_002825152.1

3. Fatty acid  CoA ligase  octadecenoate
   ATP + Coenzyme A + Octadecenoate (n-C18:1) => AMP + Octadecenoyl-CoA (n-C18:1CoA) + Diphosphate  (cytosol)
   Genes: YP_002825052.1 or YP_002825152.1

Genes: YP_002825052.1, YP_002825152.1

Subsystem: Fatty acid activation